# RNA polymerase - Desulfolutivibrio sulfodismutans
KEGG pathway dsd03020
Organism: Desulfolutivibrio sulfodismutans (Prokaryotes > Bacteria > Thermodesulfobacteriota > Desulfolutivibrio)
Genes are placed on KEGG's reference pathway by orthology. The organism may not use every step.
Class: Genetic Information Processing > Transcription

Genes
* rpoB (GD606_00905): DNA-directed RNA polymerase subunit beta [K03043; EC 2.7.7.6]
* rpoC (GD606_00910): DNA-directed RNA polymerase subunit beta' [K03046; EC 2.7.7.6]
* GD606_06920: DNA-directed RNA polymerase subunit alpha [K03040; EC 2.7.7.6]
* GD606_03515: DNA-directed RNA polymerase subunit omega [K03060; EC 2.7.7.6]
